Lipoprotein biosynthesis (N-acyl transfer) in Chitinophaga silvisoli

Class: Protein modification. Proteins placed by automatic annotation (unreviewed entries).

Member: apolipoprotein N-acyltransferase (EC 2.3.1.269). Genes: lnt (DXN04_13330, A0A3E1P254)
  N-terminal S-1,2-diacyl-sn-glyceryl-L-cysteinyl-[lipoprotein] + a glycerophospholipid = N-acyl-S-1,2-diacyl-sn-glyceryl-L-cysteinyl-[lipoprotein] + a 2-acyl-sn-glycero-3-phospholipid + H(+) [RHEA:48228]
